Organism: Rhodomicrobium udaipurense. Proteins placed by automatic annotation (unreviewed entries).

Other members. Genes: acpP (JDN41_08040, A0A8I1KJ96)

Pathway: KDO(2)-lipid A biosynthesis (glycolipid biosynthesis) in Rhodomicrobium udaipurense.
